Carbon fixation pathways in prokaryotes - Geminocystis sp. NIES-3708
KEGG pathway gee00720
Organism: Geminocystis sp. NIES-3708 (Prokaryotes > Bacteria > Cyanobacteriota > Geminocystis)
Projected from a reference pathway through KEGG orthologs, so not all of it need apply to this organism.
Class: Metabolism > Energy metabolism

Carbon fixation is an important pathway for autotrophs living in various environments. Plants and cyanobacteria fix CO2 as organic compounds using solar energy mainly by the reductive pentose phosphate cycle (also called Calvin cycle, Calvin-Benson cycle, or Calvin-Benson-Bassham cycle). There are, at least, five additional carbon fixation pathways known to exist in autotrophic bacteria and archaea, which differ in reducing compounds, energy source, and oxygen sensitivity of enzymes. (i) The reductive citric acid cycle (Arnon-Buchanan cycle) is found in microaerophiles and anaerobes, such as green sulfur bacteria. In one complete turn of this cycle, four molecules of CO2 are fixed by the enzymes that are sensitive to oxygen, resulting in the production of one molecule of oxaloacetate, which is itself an intermediate of the cycle. (ii) The reductive acetyl-CoA pathway (Wood-Ljungdahl pathway) is found in strictly anaerobic bacteria and archaea (Proteobacteria, Planctomycetes, Spirochaetes, and Euryarchaeota), some of which are methane-forming. A bifunctional enzyme, carbon monoxide dehydrogenase/acetyl-CoA synthase, catalyzes the reactions from CO2 to CO and from CO2 to a methyl group, and then to generate acetyl-CoA. (iii) The 3-hydroxypropionate bicycle is found in some green non-sulphur bacteria of the family Chloroflexaceae. In one complete turn of this bicycle, three molecules of bicarbonate are converted into one molecule of pyruvate. In addition, this bicycle provides the secondary benefit of useful intermediates for biosynthesis: acetyl-CoA, glyoxylate, and succinyl-CoA. (iv) The hydroxypropionate-hydroxybutyrate cycle is found in aerobic Crenarchaeota, Acidianus, Metallosphaera, and Sulfolobales. Some of the intermediates and the carboxylation reactions are the same as in the 3-hydroxypropionate bicycle. One complete turn of this cycle generates two molecules of acetyl-CoA, one of which is reutilized in the the cycle and the other is removed for cell material biosynthesis. (v) The dicarboxylate-hydroxybutyrate cycle was named after its intermediates: succinate (a kind of dicarboxylate) and hydroxybutyrate. This cycle has been found only in Ignicoccus hospitals, a strictly anaerobic hyperthermophilic archaea. Recent genome study suggests that this cycle may exist in Desulfurococcales (to which Ignicoccus belongs) and Thermoproteales (a taxon close to the origin of archaea). The first half of the cycle, from acetyl-CoA to succinate-CoA, corresponds to the reductive citric acid cycle and the latter half of the cycle, from succinate-CoA to two molecules of acetyl-CoA, corresponds to the hydroxypropionate-hydroxybutyrate cycle.

## Reductive citrate cycle (Arnon-Buchanan cycle) (module M00173, partly present)
(1) Acetyl-CoA => Pyruvate. Reaction R01196 or R10866. No gene is listed for this step.
(2) Pyruvate => Phosphoenolpyruvate. ATP + Pyruvate + H2O <=> AMP + Phosphoenolpyruvate + Orthophosphate (R00199, EC 2.7.9.2). Catalysed by pyruvate, water dikinase: GM3708_177, GM3708_3288.
(3) Phosphoenolpyruvate => Oxaloacetate. Orthophosphate + Oxaloacetate <=> H2O + Phosphoenolpyruvate + CO2 (R00345, EC 4.1.1.31). Catalysed by phosphoenolpyruvate carboxylase: GM3708_1979.
(4) Oxaloacetate => (S)-Malate. (S)-Malate + NAD+ <=> Oxaloacetate + NADH + H+ (R00342, EC 1.1.1.37). Catalysed by malate dehydrogenase: GM3708_3239.
(5) (S)-Malate <=> Fumarate. (S)-Malate <=> Fumarate + H2O (R01082, EC 4.2.1.2). Catalysed by fumarate hydratase, class II: GM3708_1714.
(6) Fumarate <=> Succinate. Quinone + Succinate <=> Hydroquinone + Fumarate (R02164, EC 1.3.5.1). Catalysed by succinate dehydrogenase flavoprotein subunit: GM3708_93; succinate dehydrogenase iron-sulfur subunit: GM3708_595; succinate dehydrogenase cytochrome b subunit: GM3708_2676.
(7) Succinate => Succinyl-CoA. ATP + Succinate + CoA <=> ADP + Orthophosphate + Succinyl-CoA (R00405, EC 6.2.1.5). Catalysed by succinyl-CoA synthetase alpha subunit: GM3708_2376; succinyl-CoA synthetase beta subunit: GM3708_1884.
(8) Succinyl-CoA => 2-Oxoglutarate. Reaction R01197. No gene is listed for this step.
(9) 2-Oxoglutarate => Isocitrate. Isocitrate + NADP+ <=> 2-Oxoglutarate + CO2 + NADPH + H+ (R00267, EC 1.1.1.42). Catalysed by isocitrate dehydrogenase: GM3708_2952.
(10) Isocitrate => cis-Aconitate. Isocitrate <=> cis-Aconitate + H2O (R01900, EC 4.2.1.3). Catalysed by aconitate hydratase 2 / 2-methylisocitrate dehydratase: GM3708_119.
(11) cis-Aconitate => Citrate. Citrate <=> cis-Aconitate + H2O (R01325, EC 4.2.1.3). Catalysed by aconitate hydratase 2 / 2-methylisocitrate dehydratase: GM3708_119.
(12) Citrate => (3S)-Citryl-CoA. Reaction R01322. No gene is listed for this step.
(13) (3S)-Citryl-CoA => Oxaloacetate + Acetyl-CoA. Reaction R00354. No gene is listed for this step.

## Further reactions
Acetyl-CoA => Malonyl-CoA. ATP + Acetyl-CoA + HCO3- <=> ADP + Orthophosphate + Malonyl-CoA (R00742, EC 6.4.1.2). Catalysed by acetyl-CoA carboxylase, biotin carboxylase subunit: GM3708_2010; acetyl-CoA carboxylase carboxyl transferase subunit alpha: GM3708_3191; acetyl-CoA carboxylase carboxyl transferase subunit beta: GM3708_3367; acetyl-CoA carboxylase biotin carboxyl carrier protein: GM3708_1349.
10-Formyltetrahydrofolate => 5,10-Methenyltetrahydrofolate. 5,10-Methenyltetrahydrofolate + H2O <=> 10-Formyltetrahydrofolate + H+ (R01655, EC 3.5.4.9). Catalysed by methylenetetrahydrofolate dehydrogenase (NADP+) / methenyltetrahydrofolate cyclohydrolase: GM3708_3395.
5,10-Methenyltetrahydrofolate => 5,10-Methylenetetrahydrofolate. 5,10-Methylenetetrahydrofolate + NADP+ <=> 5,10-Methenyltetrahydrofolate + NADPH (R01220, EC 1.5.1.5). Catalysed by methylenetetrahydrofolate dehydrogenase (NADP+) / methenyltetrahydrofolate cyclohydrolase: GM3708_3395.
5,10-Methylenetetrahydrofolate => 5-Methyltetrahydrofolate. 5-Methyltetrahydrofolate + NAD+ <=> 5,10-Methylenetetrahydrofolate + NADH + H+ (R07168, EC 1.5.1.54). Catalysed by methylenetetrahydrofolate reductase (NADH): GM3708_2804.
Acetyl phosphate <=> Acetate. ATP + Acetate <=> ADP + Acetyl phosphate (R00315, EC 2.7.2.1). Catalysed by acetate kinase: GM3708_3094.
Acetate => Acetyl-CoA. ATP + Acetate + CoA <=> AMP + Diphosphate + Acetyl-CoA (R00235, EC 6.2.1.1). Catalysed by acetyl-CoA synthetase: GM3708_1522.
